Glycerolipid metabolism - Butyricimonas faecihominis
KEGG pathway bfh00561
Organism: Butyricimonas faecihominis (Prokaryotes > Bacteria > Bacteroidota > Butyricimonas)
The steps and any description are KEGG's general ones. This genome's genes are matched to them by orthology.
Class: Metabolism > Lipid metabolism

Reactions
* 1-Acyl-sn-glycerol 3-phosphate => Phosphatidate. Phosphatidate + CoA <=> 1-Acyl-sn-glycerol 3-phosphate + Acyl-CoA (R02241, EC 2.3.1.51). Catalysed by 1-acyl-sn-glycerol-3-phosphate acyltransferase: F1611_04150.
* Glycerol => sn-Glycerol 3-phosphate. ATP + Glycerol <=> ADP + sn-Glycerol 3-phosphate (R00847, EC 2.7.1.30). Catalysed by glycerol kinase: glpK (F1611_16165).
* D-Glyceraldehyde <=> D-Glycerate. D-Glyceraldehyde + NAD+ + H2O <=> D-Glycerate + NADH + H+ (R01752, EC 1.2.1.3). Catalysed by aldehyde dehydrogenase (NAD+): F1611_08400.
* D-Glycerate => 2-Phospho-D-glycerate. D-Glycerate + ATP <=> 2-Phospho-D-glycerate + ADP (R08572, EC 2.7.1.165). Catalysed by glycerate 2-kinase: F1611_06830.
* Glycerol <=> D-Glyceraldehyde. Glycerol + NADP+ <=> D-Glyceraldehyde + NADPH + H+ (R01041, EC 1.1.1.2). Catalysed by alcohol dehydrogenase (NADP+): F1611_15470.
